MapMan bin: Cell cycle organisation > cell cycle control > cyclin-dependent regulation > cyclin-dependent protein kinase complex > catalytic component CDKC
Species: Magnolia biondii
Database: MapMan bin assignment (PLAZA 5.0)
Identifier: 13.1.1.2.3
Parent bin: Cell cycle organisation > cell cycle control > cyclin-dependent regulation > cyclin-dependent protein kinase complex

Genes assigned to this bin (2):
- MBI02_g35767_MAGBIO
- MBI05_g19346_MAGBIO
